PRPP biosynthesis

Organism: Solanum melongena
Source: EggplantCyc enzyme list, placed on PMN pathways by enzyme name (computationally predicted pathway/genome database)

Identifier: PWY0-662
Synonyms: 5-phosphoribosyl 1-pyrophosphate biosynthesis
Pathway class: Sugar Phosphate Biosynthesis
Linked pathways: D-ribose 5-phosphate -> pentose phosphate pathway (non-oxidative branch) -> ribose phosphorylation
Evidence in the reference record: experimental

Summary (from the reference record of this pathway):
General background: Phosphoribosyl-α-1-diphosphate (PRPP) is the starting point for the de novo biosynthesis of purines (see DENOVOPURINE3-PWY, superpathway of purine nucleotides de novo biosynthesis I) and histidine biosynthesis and is the phosphoribosyl donor involved in the biosynthesis and salvage of pyrimidines (see UMP biosynthesis, pyrimidine salvage pathway) and tryptophan biosynthesis. Therefore PRPP synthases catalyzing PRPP are believed to be essential for all free living organisms [PMID 15820655]. PRPP may be synthesized from ribose 5-phosphate by PRPP synthase or, alternately, by the enzymes phosphopentomutase, ribose 1-phosphokinase (putative), and ribose 1,5-bisphosphokinase as shown in E. coli [PMID 12700258]. About the pathway: The PRPP synthases catalyzing the formation of PRPP from ribose 5-phosphate (RPP) can be divided into two classes. Class 1 comprises the 'classical' PRPP synthases requiring inorganic phosphate (Pi) for maximal activity. Class 2 is a recently discovered novel group of PRPP synthases which do not need Pi for activity, exhibit a low specificity for diphosphoryl donors and lack allosteric regulation [PMID 11278632] [PMID 11604537]. The genes encoding four isoforms of 5-phospho-D-ribosyl alpha-1-diphosphate synthase, i.e. PRPP synthases 1 to 4 have been identified in Arabidopsis thaliana and partially characterized. PRPP synthases 1 and 2 belong to the classic class I and reach maximal activity only when provided with Pi whereas PRPP synthases 3 and 4 were independent of Pi for activity [PMID 10082968]. The occurrence of those two classes of PRPP synthases in plants has been discussed as a functional redundancy that may support the PRPP formation over a wide range and more independent of intracellular Pi concentrations.

Reaction steps:
1. D-ribose 5-phosphate + ATP => H+ + 5-phospho-α-D-ribose 1-diphosphate + AMP (EC 2.7.6.1; PRPPSYN-RXN)
   enzyme: ribose-phosphate diphosphokinase, encoded by SME2.5_16542.1_G00002.1, SME2.5_03722.1_G00002.1, SME2.5_03824.1_G00002.1, SME2.5_00502.1_G00016.1, SME2.5_06484.1_G00002.1, SME2.5_00962.1_G00002.1

Genes (6): SME2.5_16542.1_G00002.1, SME2.5_03722.1_G00002.1, SME2.5_03824.1_G00002.1, SME2.5_00502.1_G00016.1, SME2.5_06484.1_G00002.1, SME2.5_00962.1_G00002.1
